EMBL GEMs Agrococcus casei LMG 22410: Tyrosine, Tryptophan, and Phenylalanine Metabolism
Organism: Agrococcus casei LMG 22410
20 reactions and 21 genes.
The model file names no subsystems; reactions are grouped by the subsystem or pathway that their identifiers have in BiGG, VMH, KEGG or MetaCyc, so a group may be only a fragment of its pathway.

reaction | equation | compartment | EC | gene rule | PMID
3-deoxy-D-arabino-heptulosonate 7-phosphate synthetase | D-Erythrose 4-phosphate + H2O + Phosphoenolpyruvate → 2-Dehydro-3-deoxy-D-arabino-heptonate 7-phosphate + Phosphate | cytosol | 2.5.1.54 | WP_086992330.1 | -
3-dehydroquinate synthase | 2-Dehydro-3-deoxy-D-arabino-heptonate 7-phosphate → 3-Dehydroquinate + Phosphate | cytosol | 4.2.3.4 | aroB [WP_086991613_1] | -
3-dehydroquinate dehydratase, irreversible | 3-Dehydroquinate → 3-Dehydroshikimate + H2O | cytosol | 4.2.1.10 | CZ674_RS05995 [WP_086991614_1] | -
Shikimate dehydrogenase | 3-Dehydroshikimate + H+ + NADPH ⇌ NADP+ + Shikimate | cytosol | 1.1.1.282 | CZ674_RS05975 [WP_086991610_1] | -
Shikimate kinase | ATP + Shikimate → ADP + H+ + Shikimate 5-phosphate | cytosol | 2.7.1.71 | CZ674_RS05985 [WP_086991612_1] | -
3-phosphoshikimate 1-carboxyvinyltransferase | Phosphoenolpyruvate + Shikimate 5-phosphate ⇌ 5-O-(1-Carboxyvinyl)-3-phosphoshikimate + Phosphate | cytosol | 2.5.1.19 | aroA [WP_086991451_1] or WP_086992922.1 | -
Chorismate synthase | 5-O-(1-Carboxyvinyl)-3-phosphoshikimate → Chorismate + Phosphate | cytosol | 4.2.3.5 | aroC [WP_086991611_1] | -
Anthranilate synthase | Chorismate + L-Glutamine → Anthranilate + L-Glutamate + H+ + Pyruvate | cytosol | 4.1.3.27 | CZ674_RS06120 [WP_086991639_1] | -
Anthranilate phosphoribosyltransferase | Anthranilate + 5-Phospho-alpha-D-ribose 1-diphosphate → Diphosphate + N-(5-Phospho-D-ribosyl)anthranilate | cytosol | 2.4.2.18 | trpD [WP_086991734_1] | -
Phosphoribosylanthranilate isomerase (irreversible) | N-(5-Phospho-D-ribosyl)anthranilate → 1-(2-Carboxyphenylamino)-1-deoxy-D-ribulose 5-phosphate | cytosol | 5.3.1.24 | CZ674_RS08705 [WP_086992142_1] or priA [WP_086992857_1] | -
Indole-3-glycerol-phosphate synthase | 1-(2-Carboxyphenylamino)-1-deoxy-D-ribulose 5-phosphate + H+ → C'-(3-Indolyl)-glycerol 3-phosphate + CO2 + H2O | cytosol | 4.1.1.48 | WP_086991641.1 or CZ674_RS08705 [WP_086992142_1] | -
Tryptophan synthase (indoleglycerol phosphate) | C'-(3-Indolyl)-glycerol 3-phosphate + L-Serine → Glyceraldehyde 3-phosphate + H2O + L-Tryptophan | cytosol | 4.2.1.20 | trpB [WP_086991642_1] and WP_086991643.1 | -
Tryptophan synthase (indoleglycerol phosphate) | C'-(3-Indolyl)-glycerol 3-phosphate → Glyceraldehyde 3-phosphate + Indole | cytosol | 4.2.1.20 | trpB [WP_086991642_1] and WP_086991643.1 | -
Tryptophan synthase (indole) | Indole + L-Serine → H2O + L-Tryptophan | cytosol | 4.2.1.20 | trpB [WP_086991642_1] and WP_086991643.1 | -
Phenylalanine transaminase | 2-Oxoglutarate + L-Phenylalanine ⇌ L-Glutamate + Phenylpyruvate | cytosol | 2.6.1.9 | dapC [WP_086990585_1] or WP_086992118.1 or CZ674_RS12060 [WP_086992770_1] or CZ674_RS12960 [WP_086992939_1] | -
Tyrosine transaminase | 2-Oxoglutarate + L-Tyrosine ⇌ 3-(4-Hydroxyphenyl)pyruvate + L-Glutamate | cytosol | 2.6.1.1, 2.6.1.5, 2.6.1.57 | dapC [WP_086990585_1] or WP_086992118.1 or CZ674_RS12060 [WP_086992770_1] | -
Chorismate mutase | Chorismate → Prephenate | cytosol | 5.4.99.5 | CZ674_RS07790 [WP_086991956_1] | -
Prephenate dehydrogenase | NAD+ + Prephenate → 3-(4-Hydroxyphenyl)pyruvate + CO2 + NADH | cytosol | 1.3.1.12 | CZ674_RS07790 [WP_086991956_1] or WP_086992922.1 | -
Prephenate dehydratase | H+ + Prephenate → CO2 + H2O + Phenylpyruvate | cytosol | 4.2.1.91 | WP_086992380.1 | -
Indolepyruvate ferredoxin oxidoreductase | CoA + Indolepyruvate + Ferredoxin (oxidized form 4:2) ⇌ CO2 + H+ + Ferredoxin (reduced form 4:2) + S-2-(indol-3-yl)acetyl-CoA | cytosol | - | - | -